Organism: Glycine max
Source: MapMan bin assignment (PLAZA 5.0)

Genes assigned to this bin (2):
- LOC100786362 (dolichol-phosphate mannose synthase subunit 2)
- LOC100527352 (dolichol-phosphate mannose synthase subunit 2)

MapMan bin: Protein modification > glycosylation > N-linked glycosylation > DPMS dolichol-phosphate-mannose synthase complex > membrane-anchor component DPMS2
Identifier: 18.1.1.2.2
Parent bin: Protein modification > glycosylation > N-linked glycosylation > DPMS dolichol-phosphate-mannose synthase complex
